Pathway: Arginine biosynthesis - Chryseobacterium joostei
KEGG pathway cjt00220
Organism: Chryseobacterium joostei (Prokaryotes > Bacteria > Bacteroidota > Chryseobacterium)
Derived from the reference map by orthology, which does not show that the pathway is active here.
Class: Metabolism > Amino acid metabolism

[Arginine biosynthesis, glutamate => acetylcitrulline => arginine (module M00845, partly present)]
(1) L-Glutamate => N-Acetyl-L-glutamate. Reaction R00259. No gene is listed for this step.
(2) N-Acetyl-L-glutamate => N-Acetyl-L-glutamate 5-phosphate. ATP + N-Acetyl-L-glutamate <=> ADP + N-Acetyl-L-glutamate 5-phosphate (R02649, EC 2.7.2.8). Catalysed by acetylglutamate kinase: argB (EG359_00435).
(3) N-Acetyl-L-glutamate 5-phosphate => N-Acetyl-L-glutamate 5-semialdehyde. N-Acetyl-L-glutamate 5-semialdehyde + Orthophosphate + NADP+ <=> N-Acetyl-L-glutamate 5-phosphate + NADPH + H+ (R03443, EC 1.2.1.38). Catalysed by N-acetyl-gamma-glutamyl-phosphate reductase: EG359_00420.
(4) N-Acetyl-L-glutamate 5-semialdehyde => N-Acetylornithine. N-Acetylornithine + 2-Oxoglutarate <=> N-Acetyl-L-glutamate 5-semialdehyde + L-Glutamate (R02283, EC 2.6.1.11). Catalysed by acetylornithine/N-succinyldiaminopimelate aminotransferase: EG359_00425, EG359_09915.
(5) N-Acetylornithine + Carbamoyl phosphate => N-Acetyl-L-citrulline. Reaction R07245. No gene is listed for this step.
(6) N-Acetyl-L-citrulline => L-Citrulline. N-Acetyl-L-citrulline + H2O <=> Acetate + L-Citrulline (R09107, EC 3.5.1.16). Catalysed by acetylornithine deacetylase: EG359_00440.
(7) L-Citrulline + L-Aspartate => N-(L-Arginino)succinate. ATP + L-Citrulline + L-Aspartate <=> AMP + Diphosphate + N-(L-Arginino)succinate (R01954, EC 6.3.4.5). Catalysed by argininosuccinate synthase: EG359_00415.
(8) N-(L-Arginino)succinate => L-Arginine + Fumarate. N-(L-Arginino)succinate <=> Fumarate + L-Arginine (R01086, EC 4.3.2.1). Catalysed by argininosuccinate lyase: argH (EG359_00445).

[Ornithine-ammonia cycle (module M00978, partly present)]
(1) Ammonia => L-Glutamine. ATP + L-Glutamate + Ammonia <=> ADP + Orthophosphate + L-Glutamine (R00253, EC 6.3.1.2). Catalysed by glutamine synthetase: EG359_15590.
(2) L-Glutamine => Carbamoyl phosphate. 2 ATP + L-Glutamine + HCO3- + H2O <=> 2 ADP + Orthophosphate + L-Glutamate + Carbamoyl phosphate (R00575, EC 6.3.5.5). Catalysed by carbamoyl-phosphate synthase large subunit: EG359_00470; carbamoyl-phosphate synthase small subunit: EG359_00460.
(3) Carbamoyl phosphate => L-Citrulline. Reaction R01398. No gene is listed for this step.
(4) L-Citrulline => N-(L-Arginino)succinate. Reaction R01954 (EG359_00415), as in step 7 of module M00845.
(5) N-(L-Arginino)succinate => L-Arginine. Reaction R01086 (argH), as in step 8 of module M00845.
(6) L-Arginine => CO2 + Ammonia. Reaction R13308. No gene is listed for this step.

[Further reactions]
N-Acetylornithine => L-Ornithine. N-Acetylornithine + H2O <=> Acetate + L-Ornithine (R00669, EC 3.5.1.16). Catalysed by acetylornithine deacetylase: EG359_00440.
L-Glutamate <=> Ammonia. L-Glutamate + NADP+ + H2O <=> 2-Oxoglutarate + Ammonia + NADPH + H+ (R00248, EC 1.4.1.4). Catalysed by glutamate dehydrogenase (NADP+): EG359_15360.
L-Glutamine => Ammonia. L-Glutamine + H2O <=> L-Glutamate + Ammonia (R00256, EC 3.5.1.2, 6.3.5.5). Catalysed by glutaminase: glsA (EG359_07610); carbamoyl-phosphate synthase large subunit: EG359_00470; carbamoyl-phosphate synthase small subunit: EG359_00460.
Urea => Ammonia + HCO3-. Urea + 2 H2O <=> HCO3- + 2 Ammonia (R13420, EC 3.5.1.5). Catalysed by urease subunit alpha: ureC (EG359_07810); urease subunit beta: ureB (EG359_07815); urease subunit gamma: ureA (EG359_07820).
2-Oxoglutarate => L-Glutamate. L-Aspartate + 2-Oxoglutarate <=> Oxaloacetate + L-Glutamate (R00355, EC 2.6.1.1). Catalysed by aspartate aminotransferase: EG359_01410, EG359_03790, EG359_10555.

[Compounds on the reference map, across all species]
CO2; Ammonia; L-Glutamate; 2-Oxoglutarate; L-Aspartate; L-Arginine; L-Glutamine; L-Ornithine; Urea; Fumarate; Carbamoyl phosphate; L-Citrulline; N-Acetylornithine; N-Acetyl-L-glutamate; Urea-1-carboxylate; N-Acetyl-L-glutamate 5-semialdehyde; N-(L-Arginino)succinate; N-Acetyl-L-glutamate 5-phosphate; N-Acetyl-L-citrulline; LysW-L-glutamate; LysW-L-glutamyl 5-phosphate; LysW-L-glutamate 5-semialdehyde; LysW-L-ornithine

[Related pathways]
Citrate cycle (TCA cycle); Pyrimidine metabolism; Alanine, aspartate and glutamate metabolism; Arginine and proline metabolism; D-Amino acid metabolism; Nitrogen metabolism
